Organism: Anaerostipes hadrus BPB5, genome GCF_001998765.1 (Clostridia); 33 of 33 orthologous groups of one pathway present.

- RplA, Ribosomal protein L1 (COG0081): DO83_RS05530 (WP_008393892.1, 230 aa)
- RplB, Ribosomal protein L2 (COG0090): DO83_RS09185 (WP_015530291.1, 281 aa)
- RplC, Ribosomal protein L3 (COG0087): DO83_RS09170 (WP_008393406.1, 209 aa)
- RplD, Ribosomal protein L4 (COG0088): DO83_RS09175 (WP_008393405.1, 206 aa)
- RplE, Ribosomal protein L5 (COG0094): DO83_RS09230 (WP_008393391.1, 179 aa)
- RplF, Ribosomal protein L6P/L9E (COG0097): DO83_RS09245 (WP_008393387.1, 180 aa)
- RplI, Ribosomal protein L9 (COG0359): DO83_RS07735 (WP_008392251.1, 147 aa)
- RplJ, Ribosomal protein L10 (COG0244): DO83_RS05525 (WP_008393893.1, 167 aa)
- RplK, Ribosomal protein L11 (COG0080): DO83_RS05535 (WP_008393891.1, 141 aa)
- RplL, Ribosomal protein L7/L12 (COG0222): DO83_RS05520 (WP_008393894.1, 120 aa)
- RplM, Ribosomal protein L13 (COG0102): DO83_RS09345 (WP_008393360.1, 144 aa)
- RplN, Ribosomal protein L14 (COG0093): DO83_RS09220 (WP_009264114.1, 122 aa)
- RplO, Ribosomal protein L15 (COG0200): DO83_RS09265 (WP_008393382.1, 147 aa)
- RplP, Ribosomal protein L16/L10AE (COG0197): DO83_RS09205 (WP_008393397.1, 145 aa)
- RplQ, Ribosomal protein L17 (COG0203): DO83_RS09315 (WP_009203728.1, 178 aa)
- RplR, Ribosomal protein L18 (COG0256): DO83_RS09250 (WP_008393386.1, 122 aa)
- RplS, Ribosomal protein L19 (COG0335): DO83_RS01320 (WP_009265055.1, 115 aa)
- RplT, Ribosomal protein L20 (COG0292): DO83_RS10895 (WP_008393261.1, 118 aa)
- RplU, Ribosomal protein L21 (COG0261): DO83_RS13425 (WP_009263894.1, 102 aa)
- RplV, Ribosomal protein L22 (COG0091): DO83_RS09195 (WP_008393400.1, 129 aa)
- RplW, Ribosomal protein L23 (COG0089): DO83_RS09180 (WP_008393404.1, 99 aa)
- RplX, Ribosomal protein L24 (COG0198): DO83_RS09225 (WP_008393393.1, 103 aa)
- RplY, Ribosomal protein L25 (general stress protein Ctc) (COG1825): DO83_RS12735 (WP_242950124.1, 183 aa)
- RpmA, Ribosomal protein L27 (COG0211): DO83_RS13435 (WP_008391483.1, 93 aa)
- RpmB, Ribosomal protein L28 (COG0227): DO83_RS11625 (WP_008391631.1, 61 aa)
- RpmC, Ribosomal protein L29 (COG0255): DO83_RS09210 (WP_008393396.1, 67 aa)
- RpmD, Ribosomal protein L30/L7E (COG1841): DO83_RS09260 (WP_008393384.1, 60 aa)
- RpmE, Ribosomal protein L31 (COG0254): DO83_RS10685 (WP_008390552.1, 66 aa)
- RpmF, Ribosomal protein L32 (COG0333): DO83_RS11695 (WP_008391606.1, 61 aa)
- RpmG, Ribosomal protein L33 (COG0267): DO83_RS05550 (WP_008393888.1, 49 aa)
- RpmH, Ribosomal protein L34 (COG0230): DO83_RS07435 (WP_008392981.1, 44 aa)
- RpmI, Ribosomal protein L35 (COG0291): DO83_RS10890 (WP_008393260.1, 65 aa)
- RpmJ, Ribosomal protein L36 (COG0257): DO83_RS09290 (WP_009203726.1, 37 aa)

Pathway or system: Ribosome 50S subunit.
